# Thermoflavifilum sp. isolate Bu77

Carbohydrate-active enzymes of this genome, by CAZy family (locus or protein name [GenBank protein]).
Taxonomy ID: 1968839
Lineage: cellular organisms; Bacteria; Pseudomonadati; FCB group; Bacteroidota/Chlorobiota group; Bacteroidota; Chitinophagia; Chitinophagales; Chitinophagaceae; Thermoflavifilum; unclassified Thermoflavifilum
Glycoside Hydrolases (GH) in 76 proteins; GlycosylTransferases (GT) in 60 proteins; Polysaccharide Lyases (PL) in 2 proteins; Carbohydrate Esterases (CE) in 11 proteins; Carbohydrate-Binding Modules (CBM) in 8 proteins

GH2
  IMW88_08770 [QOR75438.1]
  IMW88_00730 [QOR76137.1]
  IMW88_10245 [QOR75693.1]
  IMW88_08475 [QOR77177.1]
  IMW88_07430 [QOR77161.1]
  IMW88_10615 [QOR75757.1]
  IMW88_11075 [QOR75841.1]
GH3
  IMW88_03130 [QOR76556.1]
  IMW88_10140 [QOR75677.1]
  IMW88_00375 (BglX) [QOR76077.1]
  IMW88_01150 [QOR76213.1]
  IMW88_10995 (fragment) [QOR77221.1]
  IMW88_10610 [QOR75756.1]
GH5
  IMW88_10055 [QOR75661.1]
GH9
  IMW88_08545 [QOR77179.1]
  IMW88_03695 [QOR76655.1]
GH10
  IMW88_09600 [QOR75587.1]
GH13
  IMW88_11305 [QOR77226.1]
GH15
  IMW88_01040 [QOR76192.1]
GH16
  IMW88_03585 [QOR77098.1]
  IMW88_09510 [QOR77195.1]
GH18
  IMW88_03690 [QOR76654.1]
GH18+CE4+GT2
  IMW88_04240 [QOR76755.1]
GH19
  IMW88_05970 (fragment) [QOR74941.1]
  IMW88_05965 (fragment) [QOR74940.1]
GH20
  IMW88_11350 [QOR75891.1]
  IMW88_00750 [QOR77050.1]
GH23
  IMW88_02385 [QOR76423.1]
GH25
  IMW88_03510 [QOR76624.1]
GH26
  IMW88_00265 [QOR76056.1]
GH27
  IMW88_01505 [QOR76277.1]
  IMW88_03355 [QOR76597.1]
GH28
  IMW88_00005 [QOR77239.1]
  IMW88_11115 [QOR75849.1]
  IMW88_08030 [QOR75310.1]
GH29
  IMW88_06205 [QOR77142.1]
  IMW88_11825 [QOR75967.1]
  IMW88_10470 [QOR75735.1]
GH30
  IMW88_09515 [QOR75571.1]
  IMW88_09595 [QOR75586.1]
GH31
  IMW88_11020 [QOR75830.1]
  IMW88_00405 [QOR76083.1]
  IMW88_03720 [QOR76660.1]
GH32
  IMW88_10415 [QOR75725.1]
GH36
  IMW88_09390 [QOR75548.1]
GH37
  IMW88_05235 (TreF) [QOR76936.1]
GH43
  IMW88_07445 [QOR75205.1]
  IMW88_07450 [QOR75206.1]
  IMW88_03615 [QOR76641.1]
GH43+CBM91
  IMW88_05690 [QOR77133.1]
GH51
  IMW88_03700 [QOR76656.1]
  IMW88_09550 [QOR75578.1]
GH53
  IMW88_03660 [QOR76648.1]
GH65
  IMW88_05175 [QOR76925.1]
  IMW88_11315 [QOR75884.1]
GH73+CBM50+CBM50
  IMW88_02245 [QOR76399.1]
GH88
  IMW88_10145 [QOR75678.1]
GH97
  IMW88_04950 [QOR76884.1]
GH105
  IMW88_08035 [QOR75311.1]
GH106
  IMW88_00015 [QOR76013.1]
GH115
  IMW88_09620 [QOR75591.1]
GH127
  IMW88_07455 [QOR75207.1]
GH130
  IMW88_03750 [QOR77102.1]
GH133
  IMW88_05415 [QOR76965.1]
GH144
  IMW88_03620 [QOR77100.1]
  IMW88_03610 [QOR77099.1]
GH146
  IMW88_03625 [QOR76642.1]
  IMW88_07465 [QOR75208.1]
GH154
  IMW88_09880 [QOR77202.1]
GH163
  IMW88_03080 [QOR76548.1]
GH171
  IMW88_10450 [QOR75732.1]
GH172
  IMW88_03500 [QOR76622.1]
GH176
  IMW88_09975 [QOR75648.1]
GT2
  IMW88_04810 [QOR76858.1]
  IMW88_04825 [QOR76861.1]
  IMW88_06400 [QOR75016.1]
  IMW88_03885 [QOR76686.1]
  IMW88_03070 [QOR77087.1]
  IMW88_02535 [QOR76451.1]
  IMW88_03920 [QOR76693.1]
  IMW88_03915 [QOR76692.1]
  IMW88_01745 [QOR76314.1]
  IMW88_02460 [QOR76436.1]
  IMW88_09655 [QOR75596.1]
  IMW88_03095 [QOR77088.1]
  IMW88_02465 [QOR76437.1]
  IMW88_08685 [QOR75425.1]
  IMW88_07805 [QOR77167.1]
  IMW88_03110 [QOR76552.1]
  IMW88_04815 [QOR76859.1]
  IMW88_03385 [QOR76603.1]
  IMW88_07000 [QOR75125.1]
  IMW88_08605 [QOR75410.1]
  IMW88_04820 [QOR76860.1]
  IMW88_11455 [QOR75911.1]
  IMW88_06035 [QOR74953.1]
  IMW88_00205 [QOR76044.1]
  IMW88_02185 [QOR77072.1]
GT2+GT2
  IMW88_04835 [QOR76863.1]
GT4
  IMW88_09660 [QOR75597.1]
  IMW88_02450 [QOR76434.1]
  IMW88_06560 (BshA) [QOR75044.1]
  IMW88_03895 [QOR76688.1]
  IMW88_09665 [QOR75598.1]
  IMW88_07525 [QOR75219.1]
  IMW88_09675 [QOR75600.1]
  IMW88_01360 [QOR76250.1]
  IMW88_11170 [QOR75858.1]
  IMW88_07895 [QOR75287.1]
  IMW88_09705 [QOR75606.1]
  IMW88_09970 [QOR75647.1]
  IMW88_09530 [QOR75574.1]
GT5
  IMW88_11915 (fragment) [QOR75983.1]
  IMW88_11750 [QOR75957.1]
GT9
  IMW88_02170 [QOR76387.1]
  IMW88_11235 [QOR75871.1]
GT19
  IMW88_06635 (LpxB) [QOR75058.1]
GT20
  IMW88_01035 [QOR76191.1]
GT28
  IMW88_07245 (MurG) [QOR75169.1]
GT30
  IMW88_01625 [QOR76298.1]
GT35
  IMW88_05585 (GlgP) [QOR76998.1]
GT51
  IMW88_08125 [QOR75327.1]
  IMW88_07985 (MtgA) [QOR75302.1]
GT119
  IMW88_06750 [QOR75079.1]
  IMW88_07240 [QOR75168.1]
GTnc
  IMW88_02485 [QOR76441.1]
  IMW88_02405 [QOR76426.1]
  IMW88_02320 [QOR76412.1]
  IMW88_01355 [QOR76249.1]
  IMW88_05535 [QOR76988.1]
  IMW88_03935 [QOR76696.1]
  IMW88_06040 [QOR74954.1]
PL1
  IMW88_05670 [QOR77131.1]
PL22
  IMW88_00010 [QOR76012.1]
CE2
  IMW88_09090 [QOR77191.1]
CE4
  IMW88_02630 [QOR76466.1]
CE8
  IMW88_05680 [QOR77132.1]
  IMW88_05685 [QOR77013.1]
CE9
  IMW88_04930 (NagA) [QOR76880.1]
CE11
  IMW88_06970 [QOR75119.1]
CE14
  IMW88_11720 (Bshb1) [QOR75953.1]
CE15
  IMW88_09615 [QOR75590.1]
CE20
  IMW88_09610 [QOR75589.1]
  IMW88_00735 [QOR76138.1]
CBM8
  IMW88_00285 [QOR76060.1]
CBM48+GH13
  IMW88_11320 (GlgB) [QOR75885.1]
CBM98+CBM48+GH13
  IMW88_02615 [QOR76463.1]
CBM108
  IMW88_09085 [QOR75494.1]
CBMnc+GH78
  IMW88_10390 [QOR75720.1]